Organism: Nonomuraea terrae. Proteins placed by automatic annotation (unreviewed entries).

Member: glucose-1-phosphate adenylyltransferase (EC 2.7.7.27). Genes: glgC (E1286_18345, A0A4R4YQ25)
  alpha-D-glucose 1-phosphate + ATP + H(+) = ADP-alpha-D-glucose + diphosphate [RHEA:12120]
Member: maltokinase (EC 2.7.1.175). Genes: E1286_37975 (A0A4R4XYV2)
  D-maltose + ATP = alpha-maltose 1-phosphate + ADP + H(+) [RHEA:31915]
Other members. Genes: glgB (E1286_45920, A0A4R4XHX2)

Pathway: glycogen biosynthesis (glycan biosynthesis) in Nonomuraea terrae.
